Biosynthesis of siderophore group nonribosomal peptides - Pseudomonas kermanshahensis
KEGG pathway pkm01053
Organism: Pseudomonas kermanshahensis (Prokaryotes > Bacteria > other Gammaproteobacteria > Pseudomonas)
The steps and any description are KEGG's general ones. This genome's genes are matched to them by orthology.
Only part of this genome's gene assignments is listed here.
Class: Metabolism > Metabolism of terpenoids and polyketides

Reactions
* 2,3-Dihydroxybenzoate => Enterochelin. 6 ATP + 3 2,3-Dihydroxybenzoate + 3 L-Serine <=> Enterochelin + 6 AMP + 6 Diphosphate (R07644, EC 6.3.2.14). Catalysed by enterobactin synthetase component D / holo-[acyl-carrier protein] synthase: PZ739_21770.
* Isochorismate => Salicylate. Isochorismate <=> Salicylate + Pyruvate (R06602, EC 4.2.99.21). Catalysed by isochorismate pyruvate lyase: PZ739_09925.
